One subsystem of Gut microbiome atlas model msp_1072, a genome-scale metabolic model of unclassified Christensenellaceae-Catabacteriaceae (metagenomic species pangenome msp_1072): 10 reactions.
The model file names no subsystems; reactions are grouped by the subsystem or pathway that their identifiers have in BiGG, VMH, KEGG or MetaCyc, so a group may be only a fragment of its pathway.

1. N6-Acetyl-LL-2,6-diaminoheptanedioate amidohydrolase, EC 3.5.1.47
   H2O + N-acetyl-LL-2,6-diaminopimelate => Acetate + LL-2,6-Diaminopimelate  (cytosol)

2. N-Succinyl-LL-2,6-diaminoheptanedioate amidohydrolase, EC 3.5.1.18
   H2O + N-Succinyl-L-2,6-diaminopimelate <=> Succinate + LL-2,6-Diaminopimelate  (cytosol)

3. LL-2,6-Diaminoheptanedioate 2-epimerase, EC 5.1.1.7
   LL-2,6-Diaminopimelate <=> meso-2,6-Diaminopimelate  (cytosol)

4. meso-2,6-Diaminoheptanedioate carboxy-lyase, EC 4.1.1.20
   H+ + meso-2,6-Diaminopimelate => CO2 + L-Lysine  (cytosol)

5. UDP-N-acetylmuramoyl-L-alanyl-D-glutamate:meso-2,6-, EC 6.3.2.13
   ATP + meso-2,6-Diaminopimelate + UDP-N-acetylmuramoyl-L-alanyl-D-glutamate => ADP + Phosphate + H+ + UDP-N-acetylmuramoyl-L-alanyl-D-gamma-glutamyl-meso-2-6-diaminopimelate  (cytosol)

6. UDP-N-acetylmuramoyl-L-alanyl-D-glutamyl-meso-2,6-, EC 6.3.2.10, 6.3.2.15
   ATP + Ala-Ala + UDP-N-acetylmuramoyl-L-alanyl-D-gamma-glutamyl-meso-2-6-diaminopimelate => ADP + Phosphate + H+ + UDP-N-acetylmuramoyl-L-alanyl-D-glutamyl-6-carboxy-L-lysyl-D-alanyl- D-alanine  (cytosol)

7. 2,3,4,5-Tetrahydrodipicolinate:NADP+ oxidoreductase, EC 1.3.1.26
   NADP + tetrahydrodipicolinate <=> NADPH + H+ + Dihydrodipicolinate  (cytosol)

8. Acetyl-CoA:L-2,3,4,5-tetrahydrodipicolinate N2-acetyltransferase, EC 2.3.1.89
   H2O + Acetyl-CoA + tetrahydrodipicolinate <=> CoA + L-2-Acetamido-6-oxopimelate  (cytosol)

9. Acetyl-L,L-diaminopimelate aminotransferase, EC 2.6.1.-
   2-Oxoglutarate + N-acetyl-LL-2,6-diaminopimelate <=> L-Glutamate + L-2-Acetamido-6-oxopimelate  (cytosol)

10. N-Succinyl-L-2,6-diaminoheptanedioate:2-ocoglytarate, EC 2.6.1.17
   2-Oxoglutarate + N-Succinyl-L-2,6-diaminopimelate <=> L-Glutamate + N-Succinyl-L-2-amino-6-oxopimelate  (cytosol)

Subsystem: Lysine biosynthesis